FMN biosynthesis in Cladophialophora bantiana CBS 173.52

Class: Cofactor biosynthesis. Proteins placed by automatic annotation (unreviewed entries).

Other members. Genes: Z519_00708 (A0A0D2I711)
